A KEGG organism pathway
Organism: Buceros rhinoceros silvestris (rhinoceros hornbill) (Eukaryotes > Animals > Birds > other Telluraves)
Genes are placed on KEGG's reference pathway by orthology. The organism may not use every step.

## Interactions and regulation (reference wiring, genes placed by orthology)
- LPAR1 is linked to 1-Acyl-sn-glycerol 3-phosphate (relation type not given).
- LPAR1 activates 104491853 [GNAI]/104498228 [GNAI]/104501917 [GNAI].
- 104491853 [GNAI]/104498228 [GNAI]/104501917 [GNAI] activates HRAS/KRAS/104499025 [NRAS].
- HRAS/KRAS/104499025 [NRAS] activates RAF1.
- RAF1 activates MAP2K1/MAP2K2.
- MAP2K1/MAP2K2 activates MAPK1.
- MAPK1 inhibits GJA1/GJD2 by phosphorylation.
- GJA1/GJD2 binds GJA1/GJD2 and TJP1.
- GJA1 binds GJA1.
- EGF group (EGF, PDGFB, PDGFD, PDGFC, 104499817 [PDGFA]) activates EGFR/PDGFRA/PDGFRB.
- EGFR/PDGFRA/PDGFRB activates GRB2 and SRC.
- GRB2 activates SOS2/SOS1.
- SOS2/SOS1 activates HRAS/KRAS/104499025 [NRAS].
- SRC activates MAP3K2.
- SRC acts indirectly on GJA1/GJD2.
- CSNK1D activates GJA1 by phosphorylation.
- GJA1 binds 104488425 [TUBA] group (104488425 [TUBA], 104491039 [TUBA], 104493288 [TUBA], 104498298 [TUBA]) and 104489509 [TUBB] group (104489509 [TUBB], 104490314 [TUBB], 104494424 [TUBB], 104498604 [TUBB]).
- ADRB1 is linked to L-Noradrenaline (relation type not given).
- ADRB1 activates GNAS.
- GNAS activates ADCY3/ADCY5/ADCY9.
- ADCY3/ADCY5/ADCY9 is linked to 104492966 [PKA] via 3',5'-Cyclic AMP.
- 104492966 [PKA] acts indirectly on GJA1/GJD2.
- CDK1 inhibits GJA1/GJD2 by phosphorylation.
- DRD1 is linked to Dopamine (relation type not given).
- DRD1 activates GNAS.
- DRD2 is linked to Dopamine (relation type not given).
- DRD2 activates 104491853 [GNAI]/104498228 [GNAI]/104501917 [GNAI].
- 104491853 [GNAI]/104498228 [GNAI]/104501917 [GNAI] inhibits ADCY3/ADCY5/ADCY9.
- HTR2B/HTR2C/HTR2A is linked to Serotonin (relation type not given).
- HTR2B/HTR2C/HTR2A activates GNA11/104489368 [GNAQ].
- GNA11/104489368 [GNAQ] activates PLCB4/PLCB1/PLCB2.
- PLCB4/PLCB1/PLCB2 is linked to 104493344 [PRKCA] via Diacylglycerol.
- PLCB4/PLCB1/PLCB2 is linked to ITPR3 via D-myo-Inositol 1,4,5-trisphosphate.
- 104493344 [PRKCA] acts indirectly on GJA1/GJD2.
- ITPR3 is linked to 104493344 [PRKCA] via Calcium cation.
- GRM1/GRM5 is linked to L-Glutamate (relation type not given).
- GRM1/GRM5 activates GNA11/104489368 [GNAQ].
- GUCY1A1 group (GUCY1A1, GUCY1A2, GUCY1B1, 104496864 [GUCY1B]) is linked to Nitric oxide (relation type not given).

## Genes
- GJA1 (104494366): gap junction alpha-1 protein [K07372]
- GJD2 (104488771): gap junction delta-2 protein [K07373]
- LPAR1 (104496397): lysophosphatidic acid receptor 1 [K04289]
- 104491853: guanine nucleotide-binding protein G(k) subunit alpha [K04630]
- 104498228: guanine nucleotide-binding protein G(i) subunit alpha-2 [K04630]
- 104501917: guanine nucleotide-binding protein G(i) subunit alpha-1 [K04630]
- 104499817: platelet-derived growth factor subunit A-like [K04359]
- PDGFB (104488598): LOW QUALITY PROTEIN: platelet-derived growth factor subunit B [K17386]
- PDGFD (104496878): platelet-derived growth factor D [K05450]
- PDGFC (104500423): platelet-derived growth factor C [K05450]
- EGF (104499298): pro-epidermal growth factor [K04357]
- PDGFRA (104498042): platelet-derived growth factor receptor alpha [K04363; EC 2.7.10.1]
- PDGFRB (104490081): platelet-derived growth factor receptor beta [K05089; EC 2.7.10.1]
- EGFR (104489782): epidermal growth factor receptor [K04361; EC 2.7.10.1]
- GRB2 (104496789): growth factor receptor-bound protein 2 [K04364]
- SOS2 (104498255): son of sevenless homolog 2 [K03099]
- SOS1 (104501934): son of sevenless homolog 1 [K03099]
- HRAS (104494437): GTPase HRas [K02833]
- KRAS (104497670): GTPase KRas isoform X1 [K07827]
- 104499025: GTPase NRas [K07828]
- RAF1 (104494904): RAF proto-oncogene serine/threonine-protein kinase [K04366; EC 2.7.11.1]
- MAP2K1 (104490724): dual specificity mitogen-activated protein kinase kinase 1 [K04368; EC 2.7.12.2]
- MAP2K2 (104494663): LOW QUALITY PROTEIN: dual specificity mitogen-activated protein kinase kinase 2 [K04369; EC 2.7.12.2]
- MAPK1 (104490261): mitogen-activated protein kinase 1 [K04371; EC 2.7.11.24]
- SRC (104497474): proto-oncogene tyrosine-protein kinase Src [K05704; EC 2.7.10.2]
- MAP3K2 (104494824): mitogen-activated protein kinase kinase kinase 2 [K04420; EC 2.7.11.25]
- 104488425: tubulin alpha-4 chain [K07374]
- 104491039: tubulin alpha-8 chain [K07374]
- 104493288: tubulin alpha-1A chain-like [K07374]
- 104498298: tubulin alpha-5 chain [K07374]
- 104489509: tubulin beta-6 chain [K07375]
- 104490314: tubulin beta chain isoform X1 [K07375]
- 104494424: tubulin beta-7 chain-like [K07375]
- 104498604: tubulin beta-5 chain isoform X1 [K07375]
- CSNK1D (104497218): casein kinase I isoform delta [K08959; EC 2.7.11.1]
- CDK1 (104492527): cyclin-dependent kinase 1 [K02087; EC 2.7.11.22, 2.7.11.23]
- TJP1 (104493955): tight junction protein ZO-1 isoform X1 [K05701]
- ADRB1 (104497776): LOW QUALITY PROTEIN: beta-1 adrenergic receptor [K04141]
- DRD1 (104493857): D(1A) dopamine receptor [K04144]
- GNAS (104500135): guanine nucleotide-binding protein G(s) subunit alpha isoform X1 [K04632]
- DRD2 (104495140): D(2) dopamine receptor isoform X1 [K04145]
- ADCY3 (104500202): adenylate cyclase type 3 [K08043; EC 4.6.1.1]
- ADCY5 (104493718): adenylate cyclase type 5 [K08045; EC 4.6.1.1]
- ADCY9 (104495892): adenylate cyclase type 9 [K08049; EC 4.6.1.1]
- 104492966: cAMP-dependent protein kinase catalytic subunit beta isoform X1 [K04345; EC 2.7.11.11]
- HTR2B (104492536): 5-hydroxytryptamine receptor 2B [K04157]
- HTR2C (104493124): 5-hydroxytryptamine receptor 2C [K04157]
- HTR2A (104496286): 5-hydroxytryptamine receptor 2A [K04157]
- GRM1 (104495331): metabotropic glutamate receptor 1 [K04603]
- GRM5 (104495603): metabotropic glutamate receptor 5 [K04604]
- GNA11 (104492235): guanine nucleotide-binding protein subunit alpha-11 isoform X1 [K04635]
- 104489368: guanine nucleotide-binding protein G(q) subunit alpha [K04634]
- PLCB4 (104499999): 1-phosphatidylinositol 4,5-bisphosphate phosphodiesterase beta-4 isoform X1 [K05858; EC 3.1.4.11]
- PLCB1 (104500775): 1-phosphatidylinositol 4,5-bisphosphate phosphodiesterase beta-1 [K05858; EC 3.1.4.11]
- PLCB2 (104502280): 1-phosphatidylinositol 4,5-bisphosphate phosphodiesterase beta-2 [K05858; EC 3.1.4.11]
- ITPR3 (104493057): inositol 1,4,5-trisphosphate receptor type 3 [K04960]
- 104493344: protein kinase C alpha type [K02677; EC 2.7.11.13]
- GUCY1A1 (104488396): guanylate cyclase soluble subunit alpha-3 [K12318; EC 4.6.1.2]
- GUCY1A2 (104502309): guanylate cyclase soluble subunit alpha-2 [K12318; EC 4.6.1.2]
- 104496864: guanylate cyclase soluble subunit beta-2-like [K12319; EC 4.6.1.2]
- GUCY1B1 (104499576): guanylate cyclase soluble subunit beta-1 isoform X1 [K12319; EC 4.6.1.2]

## Compounds on the reference map, across all species
L-Glutamate; Calcium cation; Diacylglycerol; Nitric oxide; L-Noradrenaline; 3',5'-Cyclic AMP; 1-Acyl-sn-glycerol 3-phosphate; Serotonin; 3',5'-Cyclic GMP; D-myo-Inositol 1,4,5-trisphosphate; Dopamine

This pathway is Gap junction - Buceros rhinoceros silvestris (rhinoceros hornbill).
KEGG pathway brhi04540
Class: Cellular Processes > Cellular community - eukaryotes

Gap junctions contain intercellular channels that allow direct communication between the cytosolic compartments of adjacent cells. Each gap junction channel is formed by docking of two 'hemichannels', each containing six connexins, contributed by each neighboring cell. These channels permit the direct transfer of small molecules including ions, amino acids, nucleotides, second messengers and other metabolites between adjacent cells. Gap junctional communication is essential for many physiological events, including embryonic development, electrical coupling, metabolic transport, apoptosis, and tissue homeostasis. Communication through Gap Junction is sensitive to a variety of stimuli, including changes in the level of intracellular Ca2+, pH, transjunctional applied voltage and phosphorylation/dephosphorylation processes. This figure represents the possible activation routes of different protein kinases involved in Cx43 and Cx36 phosphorylation.

## Related pathways
- MAPK signaling pathway; Calcium signaling pathway; Cytokine-cytokine receptor interaction; Phosphatidylinositol signaling system; Neuroactive ligand-receptor interaction
